Ubiquinone biosynthesis in Vibrio inusitatus NBRC 102082

Class: Cofactor biosynthesis. Proteins placed by automatic annotation (unreviewed entries).

Member: chorismate lyase (EC 4.1.3.40). Genes: ubiC (VIN01S_36950, A0A4Y3I0V6)
  chorismate = 4-hydroxybenzoate + pyruvate [RHEA:16505]
Member: 4-hydroxybenzoate polyprenyltransferase (EC 2.5.1.39). Genes: ubiA (VIN01S_36940, A0A4Y3I1S4)
  all-trans-octaprenyl diphosphate + 4-hydroxybenzoate = 4-hydroxy-3-(all-trans-octaprenyl)benzoate + diphosphate [RHEA:27782]
Member: 2-methoxy-6-polyprenyl-1,4-benzoquinol methylase (EC 2.1.1.201); demethylmenaquinone methyltransferase (EC 2.1.1.163). Genes: ubiE (VIN01S_20570, A0A4Y3HVP0)
  a 2-methoxy-6-(all-trans-polyprenyl)benzene-1,4-diol + S-adenosyl-L-methionine = a 5-methoxy-2-methyl-3-(all-trans-polyprenyl)benzene-1,4-diol + S-adenosyl-L-homocysteine + H(+) [RHEA:28286]
  a 2-demethylmenaquinol + S-adenosyl-L-methionine = a menaquinol + S-adenosyl-L-homocysteine + H(+) [RHEA:42640]
Member: 3-demethylubiquinol 3-O-methyltransferase (EC 2.1.1.64); 2-polyprenyl-6-hydroxyphenol methylase (EC 2.1.1.222). Genes: ubiG (VIN01S_09210, A0A4Y3HSU8)
  a 3-demethylubiquinol + S-adenosyl-L-methionine = a ubiquinol + S-adenosyl-L-homocysteine + H(+) [RHEA:44380]
  a 3-(all-trans-polyprenyl)benzene-1,2-diol + S-adenosyl-L-methionine = a 2-methoxy-6-(all-trans-polyprenyl)phenol + S-adenosyl-L-homocysteine + H(+) [RHEA:31411]
Other members. Genes: ubiV (VIN01S_18800, A0A4Y3HVG1), VIN01S_20070 (A0A4Y3HVI0), ubiU (VIN01S_18810, A0A4Y3HVJ0), ubiT (VIN01S_18820, A0A4Y3HVM2), ubiB (VIN01S_20590, A0A4Y3HW68), hudA (VIN01S_23070, A0A4Y3HWD9), ubiJ (VIN01S_20580, A0A4Y3HYC0), VIN01S_30790 (A0A4Y3HZ10), VIN01S_32150 (A0A4Y3HZH4), VIN01S_32160 (A0A4Y3I0M8), ubiK (VIN01S_37090, A0A4Y3I0Y0), ubiD (VIN01S_37380, A0A4Y3I3A2)
